L-proline degradation into L-glutamate in Neodiprion lecontei

Class: Amino-acid degradation. Proteins placed by automatic annotation (unreviewed entries).

Sub-pathway: L-glutamate from L-proline
Step 2 of 2: L-glutamate gamma-semialdehyde dehydrogenase (EC 1.2.1.88). Genes: LOC107221396 (A0A6J0BME1)
  L-glutamate 5-semialdehyde + NAD(+) + H2O = L-glutamate + NADH + 2 H(+) [RHEA:30235]
